Glycine, serine, alanine, and threonine metabolism in Bacillus alkalitelluris 10368
Subsystem of EMBL GEMs Bacillus alkalitelluris 10368, a genome-scale metabolic model of Bacillus alkalitelluris 10368. It holds 3 reactions and 2 genes.
The model file names no subsystems; reactions are grouped by the subsystem or pathway that their identifiers have in BiGG, VMH, KEGG or MetaCyc, so a group may be only a fragment of its pathway.

reaction | equation | compartment | EC | gene rule | PMID
HSDx | L-Homoserine + Nicotinamide adenine dinucleotide <=> L-Aspartate 4-semialdehyde + H+ + Nicotinamide adenine dinucleotide - reduced | cytosol | 1.1.1.3 | WP_088076430.1 | -
L-allo-Threonine Aldolase | L-Allo-threonine => Acetaldehyde + Glycine | cytosol | 4.1.2.5 | WP_088076279.1 | -
Threonine aldolase | L-Threonine => Acetaldehyde + Glycine | cytosol | 4.1.2.5 | WP_088076279.1 | -